Pathway: Fatty acid degradation - Candidatus Nanopelagicus abundans
KEGG pathway nab00071
Organism: Candidatus Nanopelagicus abundans (Prokaryotes > Bacteria > Actinomycetota > Nanopelagicus)
Derived from the reference map by orthology, which does not show that the pathway is active here.
Only part of this genome's gene assignments is listed here.
Class: Metabolism > Lipid metabolism

Reactions
  3-Oxopalmitoyl-CoA <=> Tetradecanoyl-CoA + Acetyl-CoA. Tetradecanoyl-CoA + Acetyl-CoA <=> CoA + 3-Oxopalmitoyl-CoA (R03991, EC 2.3.1.16). Catalysed by acetyl-CoA acyltransferase: B1sIIB91_02295.
  3-Oxotetradecanoyl-CoA <=> Lauroyl-CoA + Acetyl-CoA. Lauroyl-CoA + Acetyl-CoA <=> CoA + 3-Oxotetradecanoyl-CoA (R03858, EC 2.3.1.16). Catalysed by acetyl-CoA acyltransferase: B1sIIB91_02295.
  3-Oxododecanoyl-CoA <=> Decanoyl-CoA + Acetyl-CoA. Decanoyl-CoA + Acetyl-CoA <=> CoA + 3-Oxododecanoyl-CoA (R04742, EC 2.3.1.16). Catalysed by acetyl-CoA acyltransferase: B1sIIB91_02295.
  3-Oxodecanoyl-CoA <=> Octanoyl-CoA + Acetyl-CoA. Octanoyl-CoA + Acetyl-CoA <=> CoA + 3-Oxodecanoyl-CoA (R03778, EC 2.3.1.16). Catalysed by acetyl-CoA acyltransferase: B1sIIB91_02295.
  3-Oxooctanoyl-CoA <=> Hexanoyl-CoA + Acetyl-CoA. Hexanoyl-CoA + Acetyl-CoA <=> CoA + 3-Oxooctanoyl-CoA (R04747, EC 2.3.1.16). Catalysed by acetyl-CoA acyltransferase: B1sIIB91_02295.
  3-Oxohexanoyl-CoA <=> Butanoyl-CoA + Acetyl-CoA. Acetyl-CoA + Butanoyl-CoA <=> CoA + 3-Oxohexanoyl-CoA (R01177, EC 2.3.1.16). Catalysed by acetyl-CoA acyltransferase: B1sIIB91_02295.
  Acetoacetyl-CoA <=> Acetyl-CoA. 2 Acetyl-CoA <=> CoA + Acetoacetyl-CoA (R00238, EC 2.3.1.16). Catalysed by acetyl-CoA acyltransferase: B1sIIB91_02295.
